Organism: Magnolia biondii
Source: MapMan bin assignment (PLAZA 5.0)

Genes assigned to this bin (1):
- MBI11_g14402_MAGBIO

MapMan bin: Cell wall organisation > hemicellulose > xyloglucan > biosynthesis > galacturonosyltransferase (XUT1)
Identifier: 21.2.1.1.5
Parent bin: Cell wall organisation > hemicellulose > xyloglucan > biosynthesis
